L-proline degradation into L-glutamate in Puccinia striiformis

Class: Amino-acid degradation. Proteins placed by automatic annotation (unreviewed entries).

Sub-pathway: L-glutamate from L-proline
Step 2 of 2: L-glutamate gamma-semialdehyde dehydrogenase (EC 1.2.1.88). Genes: PSTT_10953 (A0A2S4V290)
  L-glutamate 5-semialdehyde + NAD(+) + H2O = L-glutamate + NADH + 2 H(+) [RHEA:30235]

Not placed at a step:
Other members. Genes: PSHT_08204 (A0A2S4VRD8)
